MapMan bin: Protein biosynthesis > translation initiation > mRNA loading > eIF-iso4F unwinding complex > component eIF-iso4G
Species: Chara braunii
Database: MapMan bin assignment (PLAZA 5.0)
Identifier: 17.4.2.4.2
Parent bin: Protein biosynthesis > translation initiation > mRNA loading > eIF-iso4F unwinding complex

Genes assigned to this bin (1):
- CBR_g40296
